A KEGG organism pathway
Organism: Minisyncoccus archaeiphilus (Prokaryotes > Bacteria > Bacteria incertae sedis > Minisyncoccus)
The steps and any description are KEGG's general ones. This genome's genes are matched to them by orthology.
Only part of this genome's gene assignments is listed here.

[Reactions]
  Ammonia => L-Glutamine. ATP + L-Glutamate + Ammonia <=> ADP + Orthophosphate + L-Glutamine (R00253, EC 6.3.1.2). Catalysed by glutamine synthetase: MNSC_01760.
  2-Oxoglutarate => L-Glutamate. L-Aspartate + 2-Oxoglutarate <=> Oxaloacetate + L-Glutamate (R00355, EC 2.6.1.1). Catalysed by aspartate aminotransferase: aspC (MNSC_01920).

This pathway is Arginine biosynthesis - Minisyncoccus archaeiphilus.
KEGG pathway marw00220
Class: Metabolism > Amino acid metabolism
